EMBL GEMs Oleiphilus messinensis ME102: Cell Envelope Biosynthesis
Organism: Oleiphilus messinensis ME102
113 reactions and 49 genes.
The model file names no subsystems; reactions are grouped by the subsystem or pathway that their identifiers have in BiGG, VMH, KEGG or MetaCyc, so a group may be only a fragment of its pathway.

1. 3-oxoacyl-[acyl-carrier-protein] reductase (n-C4:0) (3OAR40), EC 1.1.1.100
   Acetoacetyl-ACP + H+ + NADPH ⇌ (3R)-3-Hydroxyacyl-[acyl-carrier protein] + NADP+  (cytosol)
   Genes: WP_087461297.1 or WP_087461849.1 or WP_087462412.1

2. 3-hydroxyacyl-[acyl-carrier-protein] dehydratase (n-C4:0) (3HAD40), EC 4.2.1.58
   (3R)-3-Hydroxyacyl-[acyl-carrier protein] → But-2-enoyl-[acyl-carrier protein] + H2O  (cytosol)
   Genes: WP_087461088.1 or WP_087462649.1

3. Enoyl-[acyl-carrier-protein] reductase (NADH) (n-C4:0) (EAR40x), EC 2.3.1.-
   But-2-enoyl-[acyl-carrier protein] + H+ + NADH → Butyryl-ACP (n-C4:0ACP) + NAD+  (cytosol)
   Genes: WP_087462016.1

4. 3-oxoacyl-[acyl-carrier-protein] synthase (n-C6:0) (3OAS60), EC 2.3.1.86
   Butyryl-ACP (n-C4:0ACP) + H+ + Malonyl-[acyl-carrier protein] → 3-Oxohexanoyl-[acyl-carrier protein] + Acyl carrier protein + CO2  (cytosol)
   Genes: WP_087460242.1 or WP_087460245.1 or WP_087460304.1 or WP_087461299.1 or WP_087464520.1

5. 3-oxoacyl-[acyl-carrier-protein] reductase (n-C6:0) (3OAR60), EC 2.3.1.86
   3-Oxohexanoyl-[acyl-carrier protein] + H+ + NADPH ⇌ (R)-3-Hydroxyhexanoyl-[acyl-carrier protein] + NADP+  (cytosol)
   Genes: WP_087461297.1 or WP_087461849.1 or WP_087462412.1

6. 3-hydroxyacyl-[acyl-carrier-protein] dehydratase (n-C6:0) (3HAD60), EC 4.2.1.59
   (R)-3-Hydroxyhexanoyl-[acyl-carrier protein] → H2O + Trans-Hex-2-enoyl-[acyl-carrier protein]  (cytosol)
   Genes: WP_087461088.1 or WP_087462649.1

7. Enoyl-[acyl-carrier-protein] reductase (NADH) (n-C6:0) (EAR60x), EC 2.3.1.-
   H+ + NADH + Trans-Hex-2-enoyl-[acyl-carrier protein] → Hexanoyl-ACP (n-C6:0ACP) + NAD+  (cytosol)
   Genes: WP_087462016.1

8. 3-oxoacyl-[acyl-carrier-protein] synthase (n-C8:0) (3OAS80), EC 2.3.1.86
   H+ + Hexanoyl-ACP (n-C6:0ACP) + Malonyl-[acyl-carrier protein] → 3-Oxooctanoyl-[acyl-carrier protein] + Acyl carrier protein + CO2  (cytosol)
   Genes: WP_087460242.1 or WP_087460245.1 or WP_087460304.1 or WP_087461299.1 or WP_087464520.1

9. 3-oxoacyl-[acyl-carrier-protein] reductase (n-C8:0) (3OAR80), EC 2.3.1.86
   3-Oxooctanoyl-[acyl-carrier protein] + H+ + NADPH ⇌ (R)-3-Hydroxyoctanoyl-[acyl-carrier protein] + NADP+  (cytosol)
   Genes: WP_087461297.1 or WP_087461849.1 or WP_087462412.1

10. 3-hydroxyacyl-[acyl-carrier-protein] dehydratase (n-C8:0) (3HAD80), EC 4.2.1.59
   (R)-3-Hydroxyoctanoyl-[acyl-carrier protein] → H2O + Trans-Oct-2-enoyl-[acyl-carrier protein]  (cytosol)
   Genes: WP_087461088.1 or WP_087462649.1

11. Enoyl-[acyl-carrier-protein] reductase (NADH) (n-C8:0) (EAR80x), EC 2.3.1.-
   H+ + NADH + Trans-Oct-2-enoyl-[acyl-carrier protein] → NAD+ + Octanoyl-ACP (n-C8:0ACP)  (cytosol)
   Genes: WP_087462016.1

12. 3-oxoacyl-[acyl-carrier-protein] synthase (n-C10:0) (3OAS100), EC 2.3.1.86
   H+ + Malonyl-[acyl-carrier protein] + Octanoyl-ACP (n-C8:0ACP) → 3-Oxodecanoyl-[acyl-carrier protein] + Acyl carrier protein + CO2  (cytosol)
   Genes: WP_087460242.1 or WP_087460245.1 or WP_087460304.1 or WP_087461299.1 or WP_087464520.1

13. 3-oxoacyl-[acyl-carrier-protein] reductase (n-C10:0) (3OAR100), EC 2.3.1.86
   3-Oxodecanoyl-[acyl-carrier protein] + H+ + NADPH ⇌ (R)-3-Hydroxydecanoyl-[acyl-carrier protein] + NADP+  (cytosol)
   Genes: WP_087461297.1 or WP_087461849.1 or WP_087462412.1

14. 3-hydroxyacyl-[acyl-carrier-protein] dehydratase (n-C10:0) (3HAD100), EC 4.2.1.59
   (R)-3-Hydroxydecanoyl-[acyl-carrier protein] → H2O + Trans-Dec-2-enoyl-[acyl-carrier protein]  (cytosol)
   Genes: WP_087461088.1 or WP_087462649.1

15. Enoyl-[acyl-carrier-protein] reductase (NADH) (n-C10:0) (EAR100x), EC 2.3.1.-
   H+ + NADH + Trans-Dec-2-enoyl-[acyl-carrier protein] → Decanoyl-ACP (n-C10:0ACP) + NAD+  (cytosol)
   Genes: WP_087462016.1

16. 3-oxoacyl-[acyl-carrier-protein] synthase (n-C12:0) (3OAS120), EC 2.3.1.86
   Decanoyl-ACP (n-C10:0ACP) + H+ + Malonyl-[acyl-carrier protein] → 3-Oxododecanoyl-[acyl-carrier protein] + Acyl carrier protein + CO2  (cytosol)
   Genes: WP_087460242.1 or WP_087460245.1 or WP_087460304.1 or WP_087461299.1 or WP_087464520.1

17. 3-oxoacyl-[acyl-carrier-protein] reductase (n-C12:0) (3OAR120), EC 2.3.1.86
   3-Oxododecanoyl-[acyl-carrier protein] + H+ + NADPH ⇌ (R)-3-Hydroxydodecanoyl-[acyl-carrier protein] + NADP+  (cytosol)
   Genes: WP_087461297.1 or WP_087461849.1 or WP_087462412.1

18. 3-hydroxyacyl-[acyl-carrier-protein] dehydratase (n-C12:0) (3HAD120), EC 4.2.1.59
   (R)-3-Hydroxydodecanoyl-[acyl-carrier protein] → H2O + Trans-Dodec-2-enoyl-[acyl-carrier protein]  (cytosol)
   Genes: WP_087461088.1 or WP_087462649.1

19. Enoyl-[acyl-carrier-protein] reductase (NADH) (n-C12:0) (EAR120x), EC 2.3.1.-
   H+ + NADH + Trans-Dodec-2-enoyl-[acyl-carrier protein] → Dodecanoyl-ACP (n-C12:0ACP) + NAD+  (cytosol)
   Genes: WP_087462016.1

20. 3-oxoacyl-[acyl-carrier-protein] synthase (n-C14:0) (3OAS140), EC 2.3.1.86
   Dodecanoyl-ACP (n-C12:0ACP) + H+ + Malonyl-[acyl-carrier protein] → 3-Oxotetradecanoyl-[acyl-carrier protein] + Acyl carrier protein + CO2  (cytosol)
   Genes: WP_087460242.1 or WP_087460245.1 or WP_087460304.1 or WP_087461299.1 or WP_087464520.1

21. 3-oxoacyl-[acyl-carrier-protein] reductase (n-C14:0) (3OAR140), EC 2.3.1.86
   3-Oxotetradecanoyl-[acyl-carrier protein] + H+ + NADPH ⇌ (R)-3-Hydroxytetradecanoyl-[acyl-carrier protein] + NADP+  (cytosol)
   Genes: WP_087461297.1 or WP_087461849.1 or WP_087462412.1

22. 3-hydroxyacyl-[acyl-carrier-protein] dehydratase (n-C14:0) (3HAD140), EC 4.2.1.59
   (R)-3-Hydroxytetradecanoyl-[acyl-carrier protein] → H2O + Trans-Tetradec-2-enoyl-[acyl-carrier protein]  (cytosol)
   Genes: WP_087461088.1 or WP_087462649.1

23. Enoyl-[acyl-carrier-protein] reductase (NADH) (n-C14:0) (EAR140x), EC 2.3.1.-
   H+ + NADH + Trans-Tetradec-2-enoyl-[acyl-carrier protein] → Myristoyl-ACP (n-C14:0ACP) + NAD+  (cytosol)
   Genes: WP_087462016.1

24. 3-oxoacyl-[acyl-carrier-protein] synthase (n-C16:0) (3OAS160), EC 2.3.1.86
   H+ + Malonyl-[acyl-carrier protein] + Myristoyl-ACP (n-C14:0ACP) → 3-Oxohexadecanoyl-[acyl-carrier protein] + Acyl carrier protein + CO2  (cytosol)
   Genes: WP_087460242.1 or WP_087460245.1 or WP_087460304.1 or WP_087461299.1 or WP_087464520.1

25. 3-oxoacyl-[acyl-carrier-protein] reductase (n-C16:0) (3OAR160), EC 2.3.1.86
   3-Oxohexadecanoyl-[acyl-carrier protein] + H+ + NADPH ⇌ R-3-hydroxypalmitoyl-[acyl-carrier protein] + NADP+  (cytosol)
   Genes: WP_087461297.1 or WP_087461849.1 or WP_087462412.1

26. 3-hydroxyacyl-[acyl-carrier-protein] dehydratase (n-C16:0) (3HAD160), EC 4.2.1.59
   R-3-hydroxypalmitoyl-[acyl-carrier protein] → H2O + Trans-Hexadec-2-enoyl-[acyl-carrier protein]  (cytosol)
   Genes: WP_087461088.1 or WP_087462649.1

27. Enoyl-[acyl-carrier-protein] reductase (NADH) (n-C16:0) (EAR160x), EC 1.3.1.9
   H+ + NADH + Trans-Hexadec-2-enoyl-[acyl-carrier protein] → NAD+ + Palmitoyl-ACP (n-C16:0ACP)  (cytosol)
   Genes: WP_087462016.1

28. 3-oxoacyl-[acyl-carrier-protein] synthase (n-C18:0) (3OAS180), EC 2.3.1.41
   H+ + Malonyl-[acyl-carrier protein] + Palmitoyl-ACP (n-C16:0ACP) → 3-Oxooctadecanoyl-[acyl-carrier protein] + Acyl carrier protein + CO2  (cytosol)
   Genes: WP_087460242.1 or WP_087460245.1 or WP_087460304.1 or WP_087461299.1 or WP_087464520.1

29. 3-oxoacyl-[acyl-carrier-protein] reductase (n-C18:0) (3OAR180), EC 1.1.1.100
   3-Oxooctadecanoyl-[acyl-carrier protein] + H+ + NADPH ⇌ (R)-3-Hydroxyoctadecanoyl-[acyl-carrier protein] + NADP+  (cytosol)
   Genes: WP_087461297.1 or WP_087461849.1 or WP_087462412.1

30. 3-hydroxyacyl-[acyl-carrier-protein] dehydratase (n-C18:0) (3HAD180), EC 4.2.1.61
   (R)-3-Hydroxyoctadecanoyl-[acyl-carrier protein] → H2O + Trans-octadec-2-enoyl-[acyl-carrier protein]  (cytosol)
   Genes: WP_087461088.1 or WP_087462649.1

31. Enoyl-[acyl-carrier-protein] reductase (NADH) (n-C18:0) (EAR180x), EC 1.3.1.9
   H+ + NADH + Trans-octadec-2-enoyl-[acyl-carrier protein] → NAD+ + Octadecanoyl-ACP (n-C18:0ACP)  (cytosol)
   Genes: WP_087462016.1

32. Enoyl-[acyl-carrier-protein] reductase (NADPH) (n-C18:0) (EAR180y), EC 1.3.1.10
   H+ + NADPH + Trans-octadec-2-enoyl-[acyl-carrier protein] → NADP+ + Octadecanoyl-ACP (n-C18:0ACP)  (cytosol)
   Genes: WP_087462016.1

33. Acyl-[acyl-carrier-protein] synthetase (n-C14:0) (AACPS1), EC 6.2.1.20
   Acyl carrier protein + ATP + Tetradecanoate (n-C14:0) → AMP + Myristoyl-ACP (n-C14:0ACP) + Diphosphate  (cytosol)
   Genes: WP_087459617.1

34. Acyl-[acyl-carrier-protein] synthetase  (n-C14:1) (AACPS2), EC 6.2.1.20
   Acyl carrier protein + ATP + Tetradecenoate (n-C14:1) → AMP + Diphosphate + Cis-tetradec-7-enoyl-[acyl-carrier protein] (n-C14:1)  (cytosol)
   Genes: WP_087459617.1

35. 3-oxoacyl-[acyl-carrier-protein] synthase (n-C16:1) (3OAS161), EC 2.3.1.41
   H+ + Malonyl-[acyl-carrier protein] + Cis-tetradec-7-enoyl-[acyl-carrier protein] (n-C14:1) → 3-oxo-cis-palm-9-eoyl-[acyl-carrier protein] + Acyl carrier protein + CO2  (cytosol)
   Genes: WP_087460242.1 or WP_087460245.1 or WP_087460304.1 or WP_087464520.1

36. 3-oxoacyl-[acyl-carrier-protein] reductase (n-C16:1) (3OAR161), EC 1.1.1.100
   3-oxo-cis-palm-9-eoyl-[acyl-carrier protein] + H+ + NADPH → (R)-3-hydroxy-cis-palm-9-eoyl-[acyl-carrier protein] + NADP+  (cytosol)
   Genes: WP_087461297.1 or WP_087461849.1 or WP_087462412.1

37. 3-hydroxyacyl-[acyl-carrier-protein] dehydratase (n-C16:1) (3HAD161), EC 4.2.1.61
   (R)-3-hydroxy-cis-palm-9-eoyl-[acyl-carrier protein] → H2O + Trans-3-cis-9-palmitoleoyl-[acyl-carrier protein]  (cytosol)
   Genes: WP_087461088.1 or WP_087462649.1

38. Enoyl-[acyl-carrier-protein] reductase (NADH) (n-C16:1) (EAR161x), EC 1.3.1.9
   H+ + NADH + Trans-3-cis-9-palmitoleoyl-[acyl-carrier protein] → Cis-hexadec-9-enoyl-[acyl-carrier protein] (n-C16:1) + NAD+  (cytosol)
   Genes: WP_087462016.1

39. 3-oxoacyl-[acyl-carrier-protein] synthase (n-C18:1) (3OAS181), EC 2.3.1.179
   H+ + Cis-hexadec-9-enoyl-[acyl-carrier protein] (n-C16:1) + Malonyl-[acyl-carrier protein] → 3-oxo-cis-vacc-11-enoyl-[acyl-carrier protein] + Acyl carrier protein + CO2  (cytosol)
   Genes: WP_087460242.1 or WP_087460245.1 or WP_087460304.1 or WP_087461299.1 or WP_087464520.1

40. 3-oxoacyl-[acyl-carrier-protein] reductase (n-C18:1) (3OAR181), EC 1.1.1.100
   3-oxo-cis-vacc-11-enoyl-[acyl-carrier protein] + H+ + NADPH → (R)-3-hydroxy-cis-vacc-11-enoyl-[acyl-carrier protein] + NADP+  (cytosol)
   Genes: WP_087461297.1 or WP_087461849.1 or WP_087462412.1

41. 3-hydroxyacyl-[acyl-carrier-protein] dehydratase (n-C18:1) (3HAD181), EC 4.2.1.61
   (R)-3-hydroxy-cis-vacc-11-enoyl-[acyl-carrier protein] → H2O + Trans-3-cis-11-vacceoyl-[acyl-carrier protein]  (cytosol)
   Genes: WP_087461088.1 or WP_087462649.1

42. Enoyl-[acyl-carrier-protein] reductase (NADH) (n-C18:1) (EAR181x), EC 1.3.1.9
   H+ + NADH + Trans-3-cis-11-vacceoyl-[acyl-carrier protein] → NAD+ + Cis-octadec-11-enoyl-[acyl-carrier protein] (n-C18:1)  (cytosol)
   Genes: WP_087462016.1

43. Enoyl-[acyl-carrier-protein] reductase (NADPH) (n-C18:1) (EAR181y), EC 1.3.1.10
   H+ + NADPH + Trans-3-cis-11-vacceoyl-[acyl-carrier protein] → NADP+ + Cis-octadec-11-enoyl-[acyl-carrier protein] (n-C18:1)  (cytosol)
   Genes: WP_087462016.1

44. Acyl-[acyl-carrier-protein] synthetase  (n-C16:0) (AACPS3), EC 6.2.1.20
   Acyl carrier protein + ATP + Hexadecanoate (n-C16:0) → AMP + Palmitoyl-ACP (n-C16:0ACP) + Diphosphate  (cytosol)
   Genes: WP_087459617.1

45. Acyl-[acyl-carrier-protein] synthetase  (n-C16:1) (AACPS4)
   Acyl carrier protein + ATP + Hexadecenoate (n-C16:1) → AMP + Cis-hexadec-9-enoyl-[acyl-carrier protein] (n-C16:1) + Diphosphate  (cytosol)
   Genes: WP_087459617.1

46. Acyl-[acyl-carrier-protein] synthetase  (n-C18:1) (AACPS5)
   Acyl carrier protein + ATP + Octadecenoate (n-C18:1) → AMP + Cis-octadec-11-enoyl-[acyl-carrier protein] (n-C18:1) + Diphosphate  (cytosol)
   Genes: WP_087459617.1

47. Acyl-[acyl-carrier-protein] synthetase  (n-C18:0) (AACPS6), EC 6.2.1.20
   Acyl carrier protein + ATP + Octadecanoate (n-C18:0) → AMP + Octadecanoyl-ACP (n-C18:0ACP) + Diphosphate  (cytosol)
   Genes: WP_087459617.1

48. Acyl-[acyl-carrier-protein] synthetase  (n-C12:0) (AACPS7), EC 6.2.1.
   Acyl carrier protein + ATP + Dodecanoate (n-C12:0) → AMP + Dodecanoyl-ACP (n-C12:0ACP) + Diphosphate  (cytosol)
   Genes: WP_087459617.1

49. Acyl-[acyl-carrier-protein] synthetase  (n-C10:0) (AACPS8), EC 6.2.1.20
   Acyl carrier protein + ATP + Decanoate (n-C10:0) → AMP + Decanoyl-ACP (n-C10:0ACP) + Diphosphate  (cytosol)
   Genes: WP_087459617.1

50. Acyl-[acyl-carrier-protein] synthetase  (n-C8:0) (AACPS9), EC 6.2.1.
   Acyl carrier protein + ATP + Octanoate (n-C8:0) → AMP + Octanoyl-ACP (n-C8:0ACP) + Diphosphate  (cytosol)
   Genes: WP_087459617.1

51. Enoyl-[acyl-carrier-protein] reductase (NADPH) (n-C16:1) (EAR161y), EC 1.3.1.10
   H+ + NADPH + Trans-3-cis-9-palmitoleoyl-[acyl-carrier protein] → Cis-hexadec-9-enoyl-[acyl-carrier protein] (n-C16:1) + NADP+  (cytosol)
   Genes: WP_087462016.1

52. Enoyl-[acyl-carrier-protein] reductase (NADPH) (n-C16:0) (EAR160y), EC 1.3.1.10
   H+ + NADPH + Trans-Hexadec-2-enoyl-[acyl-carrier protein] → NADP+ + Palmitoyl-ACP (n-C16:0ACP)  (cytosol)
   Genes: WP_087462016.1

53. Enoyl-[acyl-carrier-protein] reductase (NADPH) (n-C14:0) (EAR140y), EC 2.3.1.86
   H+ + NADPH + Trans-Tetradec-2-enoyl-[acyl-carrier protein] → Myristoyl-ACP (n-C14:0ACP) + NADP+  (cytosol)
   Genes: WP_087462016.1

54. Enoyl-[acyl-carrier-protein] reductase (NADPH) (n-C12:0) (EAR120y), EC 2.3.1.86
   H+ + NADPH + Trans-Dodec-2-enoyl-[acyl-carrier protein] → Dodecanoyl-ACP (n-C12:0ACP) + NADP+  (cytosol)
   Genes: WP_087462016.1

55. Enoyl-[acyl-carrier-protein] reductase (NADPH) (n-C10:0) (EAR100y), EC 2.3.1.86
   H+ + NADPH + Trans-Dec-2-enoyl-[acyl-carrier protein] → Decanoyl-ACP (n-C10:0ACP) + NADP+  (cytosol)
   Genes: WP_087462016.1

56. Trans-2-decenoyl-ACP isomerase (T2DECAI)
   Trans-Dec-2-enoyl-[acyl-carrier protein] ⇌ Cis-dec-3-enoyl-[acyl-carrier protein] (n-C10:1)  (cytosol)
   Genes: WP_087462649.1

57. 3-oxoacyl-[acyl-carrier-protein] synthase (n-C12:1) (3OAS121), EC 2.3.1.41
   Cis-dec-3-enoyl-[acyl-carrier protein] (n-C10:1) + H+ + Malonyl-[acyl-carrier protein] → 3-oxo-cis-dodec-5-enoyl-[acyl-carrier protein] + Acyl carrier protein + CO2  (cytosol)
   Genes: WP_087460242.1 or WP_087460245.1 or WP_087460304.1 or WP_087464520.1

58. 3-oxoacyl-[acyl-carrier-protein] reductase (n-C12:1) (3OAR121), EC 1.1.1.100
   3-oxo-cis-dodec-5-enoyl-[acyl-carrier protein] + H+ + NADPH → (R)-3-hydroxy-cis-dodec-5-enoyl-[acyl-carrier protein] + NADP+  (cytosol)
   Genes: WP_087461297.1 or WP_087461849.1 or WP_087462412.1

59. 3-hydroxyacyl-[acyl-carrier-protein] dehydratase (n-C12:1) (3HAD121), EC 4.2.1.61
   (R)-3-hydroxy-cis-dodec-5-enoyl-[acyl-carrier protein] → H2O + Trans-3-cis-5-dodecenoyl-[acyl-carrier protein]  (cytosol)
   Genes: WP_087461088.1 or WP_087462649.1

60. Enoyl-[acyl-carrier-protein] reductase (NADH) (n-C12:1) (EAR121x), EC 1.3.1.9
   H+ + NADH + Trans-3-cis-5-dodecenoyl-[acyl-carrier protein] → Cis-dodec-5-enoyl-[acyl-carrier protein] (n-C12:1) + NAD+  (cytosol)
   Genes: WP_087462016.1

61. 3-oxoacyl-[acyl-carrier-protein] synthase (n-C14:1) (3OAS141), EC 2.3.1.41
   Cis-dodec-5-enoyl-[acyl-carrier protein] (n-C12:1) + H+ + Malonyl-[acyl-carrier protein] → 3-oxo-cis-myristol-7-eoyl-[acyl-carrier protein] + Acyl carrier protein + CO2  (cytosol)
   Genes: WP_087460242.1 or WP_087460245.1 or WP_087460304.1 or WP_087464520.1

62. 3-oxoacyl-[acyl-carrier-protein] reductase (n-C14:1) (3OAR141), EC 1.1.1.100
   3-oxo-cis-myristol-7-eoyl-[acyl-carrier protein] + H+ + NADPH → (R)-3-hydroxy-cis-myristol-7-eoyl-[acyl-carrier protein] + NADP+  (cytosol)
   Genes: WP_087461297.1 or WP_087461849.1 or WP_087462412.1

63. 3-hydroxyacyl-[acyl-carrier-protein] dehydratase (n-C14:1) (3HAD141), EC 4.2.1.61
   (R)-3-hydroxy-cis-myristol-7-eoyl-[acyl-carrier protein] → H2O + Trans-3-cis-7-myristoleoyl-[acyl-carrier protein]  (cytosol)
   Genes: WP_087461088.1 or WP_087462649.1

64. Enoyl-[acyl-carrier-protein] reductase (NADH) (n-C14:1) (EAR141x), EC 1.3.1.9
   H+ + NADH + Trans-3-cis-7-myristoleoyl-[acyl-carrier protein] → NAD+ + Cis-tetradec-7-enoyl-[acyl-carrier protein] (n-C14:1)  (cytosol)
   Genes: WP_087462016.1

65. Enoyl-[acyl-carrier-protein] reductase (NADPH) (n-C14:1) (EAR141y), EC 1.3.1.10
   H+ + NADPH + Trans-3-cis-7-myristoleoyl-[acyl-carrier protein] → NADP+ + Cis-tetradec-7-enoyl-[acyl-carrier protein] (n-C14:1)  (cytosol)
   Genes: WP_087462016.1

66. Enoyl-[acyl-carrier-protein] reductase (NADPH) (n-C12:1) (EAR121y), EC 1.3.1.10
   H+ + NADPH + Trans-3-cis-5-dodecenoyl-[acyl-carrier protein] → Cis-dodec-5-enoyl-[acyl-carrier protein] (n-C12:1) + NADP+  (cytosol)
   Genes: WP_087462016.1

67. Enoyl-[acyl-carrier-protein] reductase (NADPH) (n-C8:0) (EAR80y), EC 2.3.1.86
   H+ + NADPH + Trans-Oct-2-enoyl-[acyl-carrier protein] → NADP+ + Octanoyl-ACP (n-C8:0ACP)  (cytosol)
   Genes: WP_087462016.1

68. Enoyl-[acyl-carrier-protein] reductase (NADPH) (n-C6:0) (EAR60y), EC 2.3.1.86
   H+ + NADPH + Trans-Hex-2-enoyl-[acyl-carrier protein] → Hexanoyl-ACP (n-C6:0ACP) + NADP+  (cytosol)
   Genes: WP_087462016.1

69. Enoyl-[acyl-carrier-protein] reductase (NADPH) (n-C4:0) (EAR40y), EC 2.3.1.86
   But-2-enoyl-[acyl-carrier protein] + H+ + NADPH → Butyryl-ACP (n-C4:0ACP) + NADP+  (cytosol)
   Genes: WP_087462016.1

70. D-alanine-D-alanine ligase (reversible) (ALAALAr), EC 6.3.2.4
   2 D-Alanine + ATP ⇌ ADP + D-Alanyl-D-alanine + H+ + Phosphate  (cytosol)
   Genes: WP_087463440.1

71. UDP-N-acetylmuramoyl-L-alanyl-D-glutamyl-meso-2,6-diaminopimeloyl-D-alanyl-D-alanine synthetase (UGMDDS), EC 6.3.2.10
   D-Alanyl-D-alanine + ATP + UDP-N-acetylmuramoyl-L-alanyl-D-gamma-glutamyl-meso-2,6-diaminopimelate → ADP + H+ + Phosphate + UDP-N-acetylmuramoyl-L-alanyl-D-glutamyl-meso-2,6-diaminopimeloyl-D-alanyl-D-alanine  (cytosol)
   Genes: WP_087463444.1

72. Phospho-N-acetylmuramoyl-pentapeptide-transferase (meso-2,6-diaminopimelate) (PAPPT3), EC 2.7.8.13
   Undecaprenyl phosphate + UDP-N-acetylmuramoyl-L-alanyl-D-glutamyl-meso-2,6-diaminopimeloyl-D-alanyl-D-alanine → Undecaprenyl-diphospho-N-acetylmuramoyl-L-alanyl-D-glutamyl-meso-2,6-diaminopimeloyl-D-alanyl-D-alanine + UMP  (cytosol)
   Genes: WP_087463443.1

73. UDP-N-acetylglucosamine-N-acetylmuramyl-(pentapeptide)pyrophosphoryl-undecaprenol N-acetylglucosamine transferase (UAGPT3), EC 2.4.1.227
   UDP-N-acetyl-D-glucosamine + Undecaprenyl-diphospho-N-acetylmuramoyl-L-alanyl-D-glutamyl-meso-2,6-diaminopimeloyl-D-alanyl-D-alanine → H+ + Undecaprenyl-diphospho-N-acetylmuramoyl-(N-acetylglucosamine)-L-ala-D-glu-meso-2,6-diaminopimeloyl-D-ala-D-ala + UDP  (cytosol)
   Genes: WP_087463441.1

74. Ethanolamine ammonia-lyase (ETHAAL), EC 4.3.1.7
   Ethanolamine → Acetaldehyde + Ammonium  (cytosol)
   Genes: WP_087463257.1 and WP_087463258.1

75. Fatty-acid-CoA ligase (decanoate transport via vectoral Co-A coupling) (FACOAL100t2pp)
   ATP [cytosol] + CoA [cytosol] + Decanoate (n-C10:0) [periplasm] + H+ [periplasm] → AMP [cytosol] + Decanoyl-CoA (n-C10:0CoA) [cytosol] + H+ [cytosol] + Diphosphate [cytosol]
   Genes: WP_087459639.1 or WP_087459818.1 or WP_087461264.1 or WP_087463148.1 or WP_087464521.1

76. Fatty-acid-CoA thioesterase (decanoate) (FACOAE100), EC 3.1.2.2
   Decanoyl-CoA (n-C10:0CoA) + H2O → CoA + Decanoate (n-C10:0) + H+  (cytosol)
   Genes: WP_087463490.1

77. Fatty-acid-CoA ligase (dodecanoate transport via vectoral Co-A coupling) (FACOAL120t2pp)
   ATP [cytosol] + CoA [cytosol] + Dodecanoate (n-C12:0) [periplasm] + H+ [periplasm] → AMP [cytosol] + Dodecanoyl-CoA (n-C12:0CoA) [cytosol] + H+ [cytosol] + Diphosphate [cytosol]
   Genes: WP_087459639.1 or WP_087459818.1 or WP_087461264.1 or WP_087463148.1 or WP_087464521.1

78. Fatty-acid-CoA thioesterase (dodecanoate) (FACOAE120), EC 3.1.2.2
   Dodecanoyl-CoA (n-C12:0CoA) + H2O → CoA + Dodecanoate (n-C12:0) + H+  (cytosol)
   Genes: WP_087463490.1

79. Fatty-acid-CoA ligase (tetradecanoate transport via vectoral Co-A coupling) (FACOAL140t2pp)
   ATP [cytosol] + CoA [cytosol] + H+ [periplasm] + Tetradecanoate (n-C14:0) [periplasm] → AMP [cytosol] + H+ [cytosol] + Diphosphate [cytosol] + Tetradecanoyl-CoA (n-C14:0CoA) [cytosol]
   Genes: WP_087459639.1 or WP_087459818.1 or WP_087461264.1 or WP_087463148.1 or WP_087464521.1

80. Fatty-acid-CoA thioesterase (tetradecanoate) (FACOAE140), EC 3.1.2.2
   H2O + Tetradecanoyl-CoA (n-C14:0CoA) → CoA + H+ + Tetradecanoate (n-C14:0)  (cytosol)
   Genes: WP_087463490.1 or WP_087463522.1

81. Fatty-acid-CoA ligase (tetradecenoate transport via vectoral Co-A coupling) (FACOAL141t2pp)
   ATP [cytosol] + CoA [cytosol] + H+ [periplasm] + Tetradecenoate (n-C14:1) [periplasm] → AMP [cytosol] + H+ [cytosol] + Diphosphate [cytosol] + Tetradecenoyl-CoA (n-C14:1CoA) [cytosol]
   Genes: WP_087459639.1 or WP_087459818.1 or WP_087461264.1 or WP_087463148.1

82. Fatty-acid-CoA thioesterase (tetradecenoate) (FACOAE141)
   H2O + Tetradecenoyl-CoA (n-C14:1CoA) → CoA + H+ + Tetradecenoate (n-C14:1)  (cytosol)
   Genes: WP_087463490.1

83. Fatty-acid-CoA ligase (hexadecanoate transport via vectoral Co-A coupling) (FACOAL160t2pp)
   ATP [cytosol] + CoA [cytosol] + H+ [periplasm] + Hexadecanoate (n-C16:0) [periplasm] → AMP [cytosol] + H+ [cytosol] + Palmitoyl-CoA (n-C16:0CoA) [cytosol] + Diphosphate [cytosol]
   Genes: WP_087459639.1 or WP_087459818.1 or WP_087461264.1 or WP_087463148.1 or WP_087464521.1

84. Fatty-acid-CoA thioesterase (hexadecanoate) (FACOAE160), EC 3.1.2.22
   H2O + Palmitoyl-CoA (n-C16:0CoA) → CoA + H+ + Hexadecanoate (n-C16:0)  (cytosol)
   Genes: WP_087463490.1 or WP_087463522.1

85. Fatty-acid-CoA ligase (hexadecenoate transport via vectoral Co-A coupling) (FACOAL161t2pp)
   ATP [cytosol] + CoA [cytosol] + H+ [periplasm] + Hexadecenoate (n-C16:1) [periplasm] → AMP [cytosol] + H+ [cytosol] + Hexadecenoyl-CoA (n-C16:1CoA) [cytosol] + Diphosphate [cytosol]
   Genes: WP_087459639.1 or WP_087459818.1 or WP_087461264.1 or WP_087463148.1

86. Fatty-acid-CoA thioesterase (hexadecenoate) (FACOAE161)
   H2O + Hexadecenoyl-CoA (n-C16:1CoA) → CoA + H+ + Hexadecenoate (n-C16:1)  (cytosol)
   Genes: WP_087463490.1 or WP_087463522.1

87. Fatty-acid-CoA ligase (octadecanoate transport via vectoral Co-A coupling) (FACOAL180t2pp)
   ATP [cytosol] + CoA [cytosol] + H+ [periplasm] + Octadecanoate (n-C18:0) [periplasm] → AMP [cytosol] + H+ [cytosol] + Diphosphate [cytosol] + Stearoyl-CoA (n-C18:0CoA) [cytosol]
   Genes: WP_087459639.1 or WP_087459818.1 or WP_087461264.1 or WP_087463148.1

88. Fatty-acid-CoA thioesterase (octadecanoate) (FACOAE180), EC 3.1.2.2
   H2O + Stearoyl-CoA (n-C18:0CoA) → CoA + H+ + Octadecanoate (n-C18:0)  (cytosol)
   Genes: WP_087463490.1

89. Fatty-acid-CoA ligase (octadecenoate transport via vectoral Co-A coupling) (FACOAL181t2pp)
   ATP [cytosol] + CoA [cytosol] + H+ [periplasm] + Octadecenoate (n-C18:1) [periplasm] → AMP [cytosol] + H+ [cytosol] + Octadecenoyl-CoA (n-C18:1CoA) [cytosol] + Diphosphate [cytosol]
   Genes: WP_087459639.1 or WP_087459818.1 or WP_087461264.1 or WP_087463148.1

90. Fatty-acid-CoA thioesterase (octadecenoate) (FACOAE181)
   H2O + Octadecenoyl-CoA (n-C18:1CoA) → CoA + H+ + Octadecenoate (n-C18:1)  (cytosol)
   Genes: WP_087463490.1

91. Fatty-acid-CoA ligase (hexanoate transport via vectoral Co-A coupling) (FACOAL60t2pp)
   ATP [cytosol] + CoA [cytosol] + H+ [periplasm] + Hexanoate (n-C6:0) [periplasm] → AMP [cytosol] + H+ [cytosol] + Hexanoyl-CoA (n-C6:0CoA) [cytosol] + Diphosphate [cytosol]
   Genes: WP_087459639.1 or WP_087459818.1 or WP_087461264.1 or WP_087463148.1 or WP_087464521.1

92. Fatty-acid-CoA thioesterase (hexanoate) (FACOAE60)
   H2O + Hexanoyl-CoA (n-C6:0CoA) → CoA + H+ + Hexanoate (n-C6:0)  (cytosol)
   Genes: WP_087463490.1

93. Fatty-acid-CoA ligase (octanoate transport via vectoral Co-A coupling) (FACOAL80t2pp)
   ATP [cytosol] + CoA [cytosol] + H+ [periplasm] + Octanoate (n-C8:0) [periplasm] → AMP [cytosol] + H+ [cytosol] + Octanoyl-CoA (n-C8:0CoA) [cytosol] + Diphosphate [cytosol]
   Genes: WP_087459639.1 or WP_087459818.1 or WP_087461264.1 or WP_087463148.1 or WP_087464521.1

94. Fatty-acid-CoA thioesterase (octanoate) (FACOAE80)
   H2O + Octanoyl-CoA (n-C8:0CoA) → CoA + H+ + Octanoate (n-C8:0)  (cytosol)
   Genes: WP_087463490.1

95. Glucosamine-1-phosphate N-acetyltransferase (G1PACT), EC 2.3.1.157
   Acetyl-CoA + D-Glucosamine 1-phosphate → N-Acetyl-D-glucosamine 1-phosphate + CoA + H+  (cytosol)
   Genes: WP_087462090.1 or WP_087464219.1 or WP_087464250.1

96. UDP-N-acetylglucosamine diphosphorylase (UAGDP), EC 2.7.7.23
   N-Acetyl-D-glucosamine 1-phosphate + H+ + UTP → Diphosphate + UDP-N-acetyl-D-glucosamine  (cytosol)
   Genes: WP_087462090.1 or WP_087464219.1 or WP_087464250.1

97. UDP-N-acetylglucosamine 1-carboxyvinyltransferase (UAGCVT), EC 2.5.1.7
   Phosphoenolpyruvate + UDP-N-acetyl-D-glucosamine → Phosphate + UDP-N-acetyl-3-O-(1-carboxyvinyl)-D-glucosamine  (cytosol)
   Genes: WP_087461019.1

98. UDP-N-acetylenolpyruvoylglucosamine reductase (UAPGR), EC 1.3.1.98
   H+ + NADPH + UDP-N-acetyl-3-O-(1-carboxyvinyl)-D-glucosamine → NADP+ + UDP-N-acetylmuramate  (cytosol)
   Genes: WP_087461177.1

99. UDP-N-acetylmuramoyl-L-alanine synthetase (UAMAS), EC 6.3.2.8
   L-Alanine + ATP + UDP-N-acetylmuramate → ADP + H+ + Phosphate + UDP-N-acetylmuramoyl-L-alanine  (cytosol)
   Genes: WP_087464636.1

100. UDP-N-acetylmuramoyl-L-alanyl-D-glutamate synthetase (UAMAGS), EC 6.3.2.9
   ATP + D-Glutamate + UDP-N-acetylmuramoyl-L-alanine → ADP + H+ + Phosphate + UDP-N-acetylmuramoyl-L-alanyl-D-glutamate  (cytosol)
   Genes: WP_087464637.1

101. UDP-N-acetylmuramoyl-L-alanyl-D-glutamyl-meso-2,6-diaminopimelate synthetase (UAAGDS), EC 6.3.2.13
   Meso-2,6-Diaminoheptanedioate + ATP + UDP-N-acetylmuramoyl-L-alanyl-D-glutamate → ADP + H+ + Phosphate + UDP-N-acetylmuramoyl-L-alanyl-D-gamma-glutamyl-meso-2,6-diaminopimelate  (cytosol)
   Genes: WP_087463445.1

102. UTP-glucose-1-phosphate uridylyltransferase (irreversible) (GALUi), EC 2.7.7.9
   D-Glucose 1-phosphate + H+ + UTP → Diphosphate + UDPglucose  (cytosol)
   Genes: WP_087461931.1

103. UDPglucose 6-dehydrogenase (UDPGD), EC 1.1.1.22
   H2O + 2 NAD+ + UDPglucose → 3 H+ + 2 NADH + UDP-D-glucuronate  (cytosol)
   Genes: WP_087461211.1 or WP_087462081.1 or WP_087463245.1

104. Glutamine-fructose-6-phosphate transaminase (GF6PTA), EC 2.6.1.16
   D-Fructose 6-phosphate + L-Glutamine → D-Glucosamine 6-phosphate + L-Glutamate  (cytosol)
   Genes: WP_087464249.1

105. Phosphoglucosamine mutase (PGAMT), EC 5.4.2.10
   D-Glucosamine 1-phosphate ⇌ D-Glucosamine 6-phosphate  (cytosol)
   Genes: WP_087460658.1

106. Glutamate racemase (GLUR), EC 5.1.1.3
   D-Glutamate ⇌ L-Glutamate  (cytosol)
   Genes: WP_087463190.1

107. Myo-inositol 1-phosphatase (MI1PP), EC 3.1.3.25
   H2O + 1D-myo-Inositol 1-phosphate → Myo-Inositol + Phosphate  (cytosol)
   Genes: WP_087461510.1 or WP_087463278.1

108. DTDP-4-dehydrorhamnose reductase (TDPDRR), EC 1.1.1.133
   DTDP-4-dehydro-6-deoxy-L-mannose + H+ + NADPH → DTDP-L-rhamnose + NADP+  (cytosol)
   Genes: WP_087461064.1

109. Undecaprenyl-diphosphatase (UDCPDP)
   H2O + Undecaprenyl diphosphate → H+ + Phosphate + Undecaprenyl phosphate  (cytosol)
   Genes: WP_087462739.1 or WP_087463196.1

110. Undecaprenyl phosphate 4-amino-4-deoxy L-arabinose synthase (UPLA4NT)
   Undecaprenyl phosphate + Uridine 5''-diphospho-{beta}-4-deoxy-4-amino-L-arabinose → Undecaprenyl phosphate-4-amino-4-deoxy-L-arabinose + UDP  (cytosol)
   Genes: WP_087462741.1

111. Undecaprenyl-diphosphatase (periplasm) (UDCPDPex)
   H2O + Undecaprenyl diphosphate → H+ + Phosphate + Undecaprenyl phosphate  (extracellular space)
   Genes: WP_087463196.1

112. GDP-mannose phyrophosphatase (GDPMNP), EC 3.6.1.21
   GDP-D-mannose + H2O → GMP + 2 H+ + D-Mannose 1-phosphate  (cytosol)

113. Mannose-1-phosphate guanylyltransferase (GDP) (MAN1PT2), EC 2.7.7.22
   GDP + H+ + D-Mannose 1-phosphate → GDP-D-mannose + Phosphate  (cytosol)
   Genes: WP_087461066.1 or WP_087463256.1 or WP_087463287.1

Genes: WP_087461088.1, WP_087462649.1, WP_087461297.1, WP_087461849.1, WP_087462412.1, WP_087460242.1, WP_087460245.1, WP_087460304.1, WP_087461299.1, WP_087464520.1, WP_087459617.1, WP_087463440.1, WP_087462016.1, WP_087463257.1, WP_087463258.1, WP_087463490.1, WP_087463522.1, WP_087459639.1, WP_087459818.1, WP_087461264.1, WP_087463148.1, WP_087464521.1, WP_087462090.1, WP_087464219.1, WP_087464250.1, WP_087461931.1, WP_087464249.1, WP_087463190.1, WP_087461066.1, WP_087463256.1, WP_087463287.1, WP_087461510.1, WP_087463278.1, WP_087463443.1, WP_087460658.1, WP_087461064.1, WP_087463445.1, WP_087461019.1, WP_087463441.1, WP_087464637.1, WP_087464636.1, WP_087461177.1, WP_087462739.1, WP_087463196.1, WP_087461211.1, WP_087462081.1, WP_087463245.1, WP_087463444.1, WP_087462741.1